Citrate cycle (TCA cycle) - Medicago truncatula (barrel medic)
KEGG pathway mtr00020
Organism: Medicago truncatula (barrel medic) (Eukaryotes > Plants > Eudicots > Pea family)
Projected from a reference pathway through KEGG orthologs, so not all of it need apply to this organism.
Class: Metabolism > Carbohydrate metabolism

The citrate cycle (TCA cycle, Krebs cycle) is an important aerobic pathway for the final steps of the oxidation of carbohydrates and fatty acids. The cycle starts with acetyl-CoA, the activated form of acetate, derived from glycolysis and pyruvate oxidation for carbohydrates and from beta oxidation of fatty acids. The two-carbon acetyl group in acetyl-CoA is transferred to the four-carbon compound of oxaloacetate to form the six-carbon compound of citrate. In a series of reactions two carbons in citrate are oxidized to CO2 and the reaction pathway supplies NADH for use in the oxidative phosphorylation and other metabolic processes. The pathway also supplies important precursor metabolites including 2-oxoglutarate. At the end of the cycle the remaining four-carbon part is transformed back to oxaloacetate. According to the genome sequence data, many organisms seem to lack genes for the full cycle, but contain genes for specific segments.

Citrate cycle (TCA cycle, Krebs cycle) (module M00009, complete in this genome):
(1) Acetyl-CoA + Oxaloacetate <=> Citrate. Citrate + CoA <=> Acetyl-CoA + H2O + Oxaloacetate (R00351, EC 2.3.3.1). Catalysed by citrate synthase: 11437065, 11445289, 25486862.
(2) Citrate <=> Isocitrate. Citrate <=> cis-Aconitate + H2O (R01325, EC 4.2.1.3). Catalysed by aconitate hydratase: 11416041, 11421844, 11440920. Then: Isocitrate <=> cis-Aconitate + H2O (R01900, EC 4.2.1.3). Catalysed by aconitate hydratase: 11416041, 11421844, 11440920. Alternatively: Citrate <=> Isocitrate (R01324, EC 4.2.1.3). Catalysed by aconitate hydratase: 11416041, 11421844, 11440920.
(3) Isocitrate => 2-Oxoglutarate. Isocitrate + NADP+ <=> Oxalosuccinate + NADPH + H+ (R01899, EC 1.1.1.42). Catalysed by isocitrate dehydrogenase: 11419675, 11425956, 11445769. Then: Oxalosuccinate <=> 2-Oxoglutarate + CO2 (R00268, EC 1.1.1.42). Catalysed by isocitrate dehydrogenase: 11419675, 11425956, 11445769. Alternatively: Isocitrate + NADP+ <=> 2-Oxoglutarate + CO2 + NADPH + H+ (R00267, EC 1.1.1.42). Catalysed by isocitrate dehydrogenase: 11419675, 11425956, 11445769. Alternatively: Isocitrate + NAD+ <=> 2-Oxoglutarate + CO2 + NADH + H+ (R00709, EC 1.1.1.41). Catalysed by isocitrate dehydrogenase (NAD+): 11409879, 11420892, 11434137, 11442733.
(4) 2-Oxoglutarate + Enzyme N6-(lipoyl)lysine => [Dihydrolipoyllysine-residue succinyltransferase] S-succinyldihydrolipoyllysine. 2-Oxoglutarate + Thiamin diphosphate <=> 3-Carboxy-1-hydroxypropyl-ThPP + CO2 (R00621, EC 1.2.4.2). Catalysed by 2-oxoglutarate dehydrogenase E1 component: 11443322, 25485706. Then: 3-Carboxy-1-hydroxypropyl-ThPP + Enzyme N6-(lipoyl)lysine <=> [Dihydrolipoyllysine-residue succinyltransferase] S-succinyldihydrolipoyllysine + Thiamin diphosphate (R03316, EC 1.2.4.2). Catalysed by 2-oxoglutarate dehydrogenase E1 component: 11443322, 25485706. Alternatively: 2-Oxoglutarate + Enzyme N6-(lipoyl)lysine <=> [Dihydrolipoyllysine-residue succinyltransferase] S-succinyldihydrolipoyllysine + CO2 (R01700, EC 1.2.4.2). Catalysed by 2-oxoglutarate dehydrogenase E1 component: 11443322, 25485706.
(5) [Dihydrolipoyllysine-residue succinyltransferase] S-succinyldihydrolipoyllysine <=> Succinyl-CoA + Enzyme N6-(dihydrolipoyl)lysine. Succinyl-CoA + Enzyme N6-(dihydrolipoyl)lysine <=> CoA + [Dihydrolipoyllysine-residue succinyltransferase] S-succinyldihydrolipoyllysine (R02570, EC 2.3.1.61). Catalysed by 2-oxoglutarate dehydrogenase E2 component (dihydrolipoamide succinyltransferase): 11419773, 11442277.
(6) Enzyme N6-(dihydrolipoyl)lysine <=> Enzyme N6-(lipoyl)lysine. Enzyme N6-(dihydrolipoyl)lysine + NAD+ <=> Enzyme N6-(lipoyl)lysine + NADH + H+ (R07618, EC 1.8.1.4). Catalysed by dihydrolipoyl dehydrogenase: 11408806, 11422305, 25494137.
(7) Succinyl-CoA <=> Succinate. GTP + Succinate + CoA <=> GDP + Orthophosphate + Succinyl-CoA (R00432, EC 6.2.1.4). Catalysed by succinyl-CoA synthetase alpha subunit: 11414653; succinyl-CoA synthetase beta subunit: 25484225. Alternatively: ITP + Succinate + CoA <=> IDP + Orthophosphate + Succinyl-CoA (R00727, EC 6.2.1.4). Catalysed by succinyl-CoA synthetase alpha subunit: 11414653; succinyl-CoA synthetase beta subunit: 25484225.
(8) Succinate <=> Fumarate. Quinone + Succinate <=> Hydroquinone + Fumarate (R02164, EC 1.3.5.1). Catalysed by succinate dehydrogenase (ubiquinone) flavoprotein subunit: 11405633; succinate dehydrogenase (ubiquinone) iron-sulfur subunit: 25479657, 25485801; succinate dehydrogenase (ubiquinone) cytochrome b560 subunit: 11443418; succinate dehydrogenase (ubiquinone) subunit 4: 11436549.
(9) Fumarate <=> (S)-Malate. (S)-Malate <=> Fumarate + H2O (R01082, EC 4.2.1.2). Catalysed by fumarate hydratase, class II: 11428376.
(10) (S)-Malate <=> Oxaloacetate. (S)-Malate + NAD+ <=> Oxaloacetate + NADH + H+ (R00342, EC 1.1.1.37). Catalysed by malate dehydrogenase: 11430390, 11436578, 25484448; malate dehydrogenase: 11405683, 11420535, 120580136, 25502524.

Pyruvate oxidation, pyruvate => acetyl-CoA (module M00307, complete in this genome):
(1) Pyruvate + Thiamin diphosphate => 2-(alpha-Hydroxyethyl)thiamine diphosphate. Pyruvate + Thiamin diphosphate <=> 2-(alpha-Hydroxyethyl)thiamine diphosphate + CO2 (R00014, EC 1.2.4.1). Catalysed by pyruvate dehydrogenase E1 component subunit alpha: 11414398, 11416624, 25500614; pyruvate dehydrogenase E1 component subunit beta: 11411402, 11442185, 120577439.
(2) 2-(alpha-Hydroxyethyl)thiamine diphosphate + Enzyme N6-(lipoyl)lysine <=> [Dihydrolipoyllysine-residue acetyltransferase] S-acetyldihydrolipoyllysine + Thiamin diphosphate (R03270, EC 1.2.4.1). Catalysed by pyruvate dehydrogenase E1 component subunit alpha: 11414398, 11416624, 25500614; pyruvate dehydrogenase E1 component subunit beta: 11411402, 11442185, 120577439.
(3) [Dihydrolipoyllysine-residue acetyltransferase] S-acetyldihydrolipoyllysine <=> Acetyl-CoA + Enzyme N6-(dihydrolipoyl)lysine. Acetyl-CoA + Enzyme N6-(dihydrolipoyl)lysine <=> CoA + [Dihydrolipoyllysine-residue acetyltransferase] S-acetyldihydrolipoyllysine (R02569, EC 2.3.1.12). Catalysed by pyruvate dehydrogenase E2 component (dihydrolipoyllysine-residue acetyltransferase): 11423972, 25484885, 25484957, 25485515.
  Alternative to steps 1-3: Pyruvate => Acetyl-CoA. Pyruvate + CoA + NAD+ <=> Acetyl-CoA + CO2 + NADH + H+ (R00209, EC 1.2.1.104). Catalysed by pyruvate dehydrogenase E1 component subunit alpha: 11414398, 11416624, 25500614; pyruvate dehydrogenase E1 component subunit beta: 11411402, 11442185, 120577439; dihydrolipoyl dehydrogenase: 11408806, 11422305, 25494137; pyruvate dehydrogenase E2 component (dihydrolipoyllysine-residue acetyltransferase): 11423972, 25484885, 25484957, 25485515.
(4) Enzyme N6-(dihydrolipoyl)lysine <=> Enzyme N6-(lipoyl)lysine. Reaction R07618 (11408806, 11422305, 25494137), as in step 6 of module M00009.

Further reactions:
  Acetyl-CoA + Oxaloacetate <=> Citrate. ATP + Citrate + CoA <=> ADP + Orthophosphate + Acetyl-CoA + Oxaloacetate (R00352, EC 2.3.3.8). Catalysed by ATP citrate (pro-S)-lyase: 11407101, 11413900, 11425415.
  Oxaloacetate => Phosphoenolpyruvate. ATP + Oxaloacetate <=> ADP + Phosphoenolpyruvate + CO2 (R00341, EC 4.1.1.49). Catalysed by phosphoenolpyruvate carboxykinase (ATP): 11433679, 25495006, 25501396.

Compounds on the reference map, across all species:
Pyruvate; Acetyl-CoA; 2-Oxoglutarate; Oxaloacetate; Succinate; Thiamin diphosphate; Phosphoenolpyruvate; Succinyl-CoA; Fumarate; (S)-Malate; Citrate; Isocitrate; cis-Aconitate; 2-(alpha-Hydroxyethyl)thiamine diphosphate; Oxalosuccinate; 3-Carboxy-1-hydroxypropyl-ThPP; Enzyme N6-(lipoyl)lysine; Enzyme N6-(dihydrolipoyl)lysine; [Dihydrolipoyllysine-residue succinyltransferase] S-succinyldihydrolipoyllysine; [Dihydrolipoyllysine-residue acetyltransferase] S-acetyldihydrolipoyllysine

Modules complete in this genome:
  Citrate cycle, first carbon oxidation, oxaloacetate => 2-oxoglutarate (M00010)
  Citrate cycle, second carbon oxidation, 2-oxoglutarate => oxaloacetate (M00011)
  Gluconeogenesis, oxaloacetate => fructose-6P (M00003)
  Citrate cycle (TCA cycle, Krebs cycle) (M00009)
  Pyruvate oxidation, pyruvate => acetyl-CoA (M00307)

Related pathways:
  Glycolysis / Gluconeogenesis; Ascorbate and aldarate metabolism; Fatty acid biosynthesis; Fatty acid elongation; Fatty acid degradation; Oxidative phosphorylation; Arginine biosynthesis; Alanine, aspartate and glutamate metabolism; Valine, leucine and isoleucine degradation; Tyrosine metabolism; D-Amino acid metabolism; Glyoxylate and dicarboxylate metabolism
